L-leucine degradation in Stegodyphus mimosarum

Class: Amino-acid degradation. Proteins placed by automatic annotation (unreviewed entries).

Sub-pathway: (S)-3-hydroxy-3-methylglutaryl-CoA from 3-isovaleryl-CoA
Step 1 of 3: isovaleryl-CoA dehydrogenase (EC 1.3.8.4); short-chain acyl-CoA dehydrogenase (EC 1.3.8.1). Genes: X975_11815 (A0A087SWH9)
  3-methylbutanoyl-CoA + oxidized [electron-transfer flavoprotein] + H(+) = 3-methylbut-2-enoyl-CoA + reduced [electron-transfer flavoprotein] [RHEA:12276]
  butanoyl-CoA + oxidized [electron-transfer flavoprotein] + H(+) = (2E)-butenoyl-CoA + reduced [electron-transfer flavoprotein] [RHEA:24004]
  pentanoyl-CoA + oxidized [electron-transfer flavoprotein] + H(+) = (2E)-pentenoyl-CoA + reduced [electron-transfer flavoprotein] [RHEA:43456]
  hexanoyl-CoA + oxidized [electron-transfer flavoprotein] + H(+) = (2E)-hexenoyl-CoA + reduced [electron-transfer flavoprotein] [RHEA:43464]
Step 2 of 3: methylcrotonoyl-CoA carboxylase (EC 6.4.1.4). Genes: X975_03169 (A0A087TPK9), X975_19765 (A0A087TYN0)
  3-methylbut-2-enoyl-CoA + hydrogencarbonate + ATP = 3-methyl-(2E)-glutaconyl-CoA + ADP + phosphate + H(+) [RHEA:13589]
